Organism: Carica papaya
Source: MapMan bin assignment (PLAZA 5.0)

Genes assigned to this bin (1):
- Cpa.g.sc53.21

MapMan bin: Protein translocation > endoplasmic reticulum > GET post-translational insertion system > GET4-GET5 scaffold subcomplex > GET3-recruitment component GET4
Identifier: 23.3.2.3.1
Parent bin: Protein translocation > endoplasmic reticulum > GET post-translational insertion system > GET4-GET5 scaffold subcomplex
